Organism: Verticillium dahliae VdLs.17. Proteins placed by automatic annotation (unreviewed entries).

Member: nitrite reductase [NAD(P)H] (EC 1.7.1.4); nitrite reductase (NADH) (EC 1.7.1.15). Genes: VDAG_01561 (G2WSF8)
  NH4(+) + 3 NAD(+) + 2 H2O = nitrite + 3 NADH + 5 H(+) [RHEA:24628]
  NH4(+) + 3 NADP(+) + 2 H2O = nitrite + 3 NADPH + 5 H(+) [RHEA:24632]

Pathway: nitrate reduction (assimilation) (nitrogen metabolism) in Verticillium dahliae VdLs.17.
